(R)-pantothenate biosynthesis in Desmonostoc muscorum LEGE 12446

Class: Cofactor biosynthesis. Proteins placed by automatic annotation (unreviewed entries).

Sub-pathway: (R)-pantoate from 3-methyl-2-oxobutanoate
Step 1 of 2: 3-methyl-2-oxobutanoate hydroxymethyltransferase (EC 2.1.2.11). Genes: panB (IQ276_11120, A0A8J6ZPP6)
  (6R)-5,10-methylene-5,6,7,8-tetrahydrofolate + 3-methyl-2-oxobutanoate + H2O = 2-dehydropantoate + (6S)-5,6,7,8-tetrahydrofolate [RHEA:11824]

Sub-pathway: beta-alanine from L-aspartate
Step 1 of 1: aspartate 1-decarboxylase (EC 4.1.1.11). Genes: panD (IQ276_19955, A0A8J7D1G2)
  L-aspartate + H(+) = beta-alanine + CO2 [RHEA:19497]

Sub-pathway: (R)-pantothenate from (R)-pantoate and beta-alanine
Step 1 of 1: pantoate--beta-alanine ligase (AMP-forming) (EC 6.3.2.1); (d)CMP kinase (EC 2.7.4.25). Genes: panC/cmk (IQ276_27870, A0A8J7DIP9)
  (R)-pantoate + beta-alanine + ATP = (R)-pantothenate + AMP + diphosphate + H(+) [RHEA:10912]
  dCMP + ATP = dCDP + ADP [RHEA:25094]
  CMP + ATP = CDP + ADP [RHEA:11600]
